Organism: Corallococcus exercitus. Proteins placed by automatic annotation (unreviewed entries).

Sub-pathway: UDP from UMP (UMPK route)
Step 1 of 1: UMP kinase (EC 2.7.4.22). Genes: pyrH (HMI49_21745, A0A3A8HWK9)
  UMP + ATP = UDP + ADP [RHEA:24400]

Sub-pathway: CTP from UDP
Step 2 of 2: CTP synthase (glutamine hydrolyzing) (EC 6.3.4.2). Genes: pyrG (HMI49_18440, A0A3A8HL08)
  UTP + L-glutamine + ATP + H2O = CTP + L-glutamate + ADP + phosphate + 2 H(+) [RHEA:26426]
  L-glutamine + H2O = L-glutamate + NH4(+) [RHEA:15889]
  UTP + NH4(+) + ATP = CTP + ADP + phosphate + 2 H(+) [RHEA:16597]

Pathway: CTP biosynthesis via de novo pathway (pyrimidine metabolism) in Corallococcus exercitus.
